# Aminoacyl-tRNA biosynthesis - Sphingosinithalassobacter sp. LHW66-3
KEGG pathway splw00970
Organism: Sphingosinithalassobacter sp. LHW66-3 (Prokaryotes > Bacteria > Alphaproteobacteria > Sphingosinithalassobacter)
Derived from the reference map by orthology, which does not show that the pathway is active here.
Only part of this genome's gene assignments is listed here.
Class: Genetic Information Processing > Translation

## Reactions
L-Tyrosine => L-Tyrosyl-tRNA(Tyr). ATP + L-Tyrosine + tRNA(Tyr) <=> AMP + Diphosphate + L-Tyrosyl-tRNA(Tyr) (R02918, EC 6.1.1.1). Catalysed by tyrosyl-tRNA synthetase: tyrS (ACQ450_04400).
L-Asparaginyl-tRNA(Asn) => L-Aspartyl-tRNA(Asn). L-Asparaginyl-tRNA(Asn) + L-Glutamate + Orthophosphate + ADP <=> L-Aspartyl-tRNA(Asn) + L-Glutamine + ATP + H2O (R04212, EC 6.3.5.6). Catalysed by aspartyl-tRNA(Asn)/glutamyl-tRNA(Gln) amidotransferase subunit B: gatB (ACQ450_05600).
Glutaminyl-tRNA => L-Glutamyl-tRNA(Gln). Glutaminyl-tRNA + L-Glutamate + Orthophosphate + ADP <=> L-Glutamyl-tRNA(Gln) + L-Glutamine + ATP + H2O (R03905, EC 6.3.5.7). Catalysed by aspartyl-tRNA(Asn)/glutamyl-tRNA(Gln) amidotransferase subunit B: gatB.
L-Threonine => L-Threonyl-tRNA(Thr). ATP + L-Threonine + tRNA(Thr) <=> AMP + Diphosphate + L-Threonyl-tRNA(Thr) (R03663, EC 6.1.1.3). Catalysed by threonyl-tRNA synthetase: thrS (ACQ450_07225).
